AGORA2 Sphingobium amiense NBRC 102518: Starch and sucrose metabolism
Organism: Sphingobium amiense NBRC 102518
8 reactions and 10 genes.

reaction | equation | compartment | EC | gene rule | PMID
1,4-beta-D-Glucan glucohydrolase | cellobiose + Water => 2 D-glucose | cytosol | 3.2.1.21 | SAM01S_RS15065 or SAM01S_RS10455 or SAM01S_RS10775 | -
beta-glucosidase (methyl-alpha-D-glucoside) | Water + alpha-Methyl-D-glucoside <=> D-glucose + methanol | cytosol | 3.2.1.21 | SAM01S_RS15065 or SAM01S_RS10455 or SAM01S_RS10775 | -
beta-glucosidase | Water + beta-Methylglucoside <=> D-glucose + methanol | cytosol | 3.2.1.21 | SAM01S_RS10775 or SAM01S_RS15065 or SAM01S_RS10455 | -
glycogen synthase (ADPGlc) | ADP alpha-D-glucoside(2-) => ADP + Glycogen + proton | cytosol | 2.4.1.21 | SAM01S_RS03050 | -
glycogen phosphorylase | Glycogen + hydrogenphosphate => D-Glucose 1-phosphate | cytosol | - | SAM01S_RS03065 | -
Alpha-Glucosidase | Water + Maltose => 2 D-glucose | cytosol | 3.2.1.20 | SAM01S_RS10540 or SAM01S_RS10545 or SAM01S_RS10550 | -
alpha,alpha-trehalose-phosphate synthase (UDP-forming) | D-Glucose 6-phosphate + UDPglucose => proton + alpha,alpha-Trehalose 6-phosphate + UDP | cytosol | 2.4.1.15 | SAM01S_RS12000 | -
trehalose-phosphatase | Water + alpha,alpha-Trehalose 6-phosphate => hydrogenphosphate + Trehalose | cytosol | 3.1.3.12 | SAM01S_RS12010 | -